Lipopolysaccharide biosynthesis - Gloeocapsa sp. PCC 7428
KEGG pathway glp00540
Organism: Gloeocapsa sp. PCC 7428 (Prokaryotes > Bacteria > Cyanobacteriota > Gloeocapsa)
The steps and any description are KEGG's general ones. This genome's genes are matched to them by orthology.
Class: Metabolism > Glycan biosynthesis and metabolism

Reactions:
UDP-N-acetyl-alpha-D-glucosamine => UDP-3-O-(3-hydroxytetradecanoyl)-N-acetylglucosamine. (3R)-3-Hydroxytetradecanoyl-[acyl-carrier protein] + UDP-N-acetyl-alpha-D-glucosamine <=> Acyl-carrier protein + UDP-3-O-(3-hydroxytetradecanoyl)-N-acetylglucosamine (R04567, EC 2.3.1.129). Catalysed by UDP-N-acetylglucosamine acyltransferase: Glo7428_2553.
UDP-3-O-(3-hydroxytetradecanoyl)-N-acetylglucosamine => UDP-3-O-(3-hydroxytetradecanoyl)-D-glucosamine. UDP-3-O-(3-hydroxytetradecanoyl)-N-acetylglucosamine + H2O <=> UDP-3-O-(3-hydroxytetradecanoyl)-D-glucosamine + Acetate (R04587, EC 3.5.1.108). Catalysed by UDP-3-O-[3-hydroxymyristoyl] N-acetylglucosamine deacetylase: Glo7428_2551.
UDP-3-O-(3-hydroxytetradecanoyl)-D-glucosamine => UDP-2,3-bis(3-hydroxytetradecanoyl)glucosamine. UDP-3-O-(3-hydroxytetradecanoyl)-D-glucosamine + (3R)-3-Hydroxytetradecanoyl-[acyl-carrier protein] <=> UDP-2,3-bis(3-hydroxytetradecanoyl)glucosamine + Acyl-carrier protein (R04550, EC 2.3.1.191). Catalysed by UDP-3-O-[3-hydroxymyristoyl] glucosamine N-acyltransferase: Glo7428_1368.
UDP-2,3-bis(3-hydroxytetradecanoyl)glucosamine + Lipid X => Lipid A disaccharide. UDP-2,3-bis(3-hydroxytetradecanoyl)glucosamine + Lipid X <=> UDP + Lipid A disaccharide (R04606, EC 2.4.1.182). Catalysed by lipid-A-disaccharide synthase: Glo7428_2554.
